MapMan bin: RNA processing > organelle machinery > RNA modification > C-to-U RNA editing > PPR-type RNA editing factor activities > RNA editing factor (AHG11)
Species: Oropetium thomaeum
Database: MapMan bin assignment (PLAZA 5.0)
Identifier: 16.11.3.3.4.19
Parent bin: RNA processing > organelle machinery > RNA modification > C-to-U RNA editing > PPR-type RNA editing factor activities

Genes assigned to this bin (1):
- Ot_Chr1_g20048
